Lipid metabolism > sphingolipid biosynthesis > serine C-palmitoyltransferase complex > catalytic subunit LCB2
Carpinus fangiana, MapMan bin assignment (PLAZA 5.0)

Identifier: 5.4.1.2
Parent bin: Lipid metabolism > sphingolipid biosynthesis > serine C-palmitoyltransferase complex

Genes assigned to this bin (3):
- Cfa025927
- Cfa018729
- Cfa007178
